D-ribose degradation in Phasianus colchicus

Class: Carbohydrate metabolism. Proteins placed by automatic annotation (unreviewed entries).

Sub-pathway: D-ribose 5-phosphate from beta-D-ribopyranose
Step 2 of 2: ribokinase (EC 2.7.1.15). Genes: RBKS (A0A669P5X8)
  D-ribose + ATP = D-ribose 5-phosphate + ADP + H(+) [RHEA:13697]
